Homoserine biosynthesis

Organism: Marchantia polymorpha
Source: Plant Reactome R-MPO-1119295; GO: L-homoserine biosynthetic process (GO:0009090)

Inferred computationally, by protein orthology, from the curated rice pathway; names of forms and residue numbers follow that pathway's proteins.

Part of: Amino acid biosynthesis

Steps in order:

1. aspartate kinase
Inputs: L-Asp + ATP
Outputs: L-aspartyl-4-phosphate + ADP
Compartment: cytosol
Catalysed by: aspartate kinase, aspartate kinase activity (EC 2.7.2.4)
Where:
  L-Asp = L-aspartate(1-)
  L-aspartyl-4-phosphate = 4-phospho-L-aspartic acid
  aspartate kinase = any of Mp4g06940, Mp6g10000
Followed by: step 2
Leads on, in another pathway, to: aspartate-semialdehyde dehydrogenase plastidic (in Lysine biosynthesis VI)

2. aspartate-semialdehyde dehydrogenase
Inputs: L-aspartyl-4-phosphate + NADPH + H+
Outputs: L-aspartate-semialdehyde + NADP+ + Pi
Compartment: cytosol
Catalysed by: aspartate-semialdehyde dehydrogenase, aspartate-semialdehyde dehydrogenase (NADP+) activity (EC 1.2.1.11)
Where:
  L-aspartate-semialdehyde = L-aspartic 4-semialdehyde
  aspartate-semialdehyde dehydrogenase = any of Mp1g08140, Mp5g08390
Followed by: step 3
Leads on, in another pathway, to: dihydrodipicolinate synthase (in Lysine biosynthesis I)

3. homoserine dehydrogenase
Inputs: L-aspartate-semialdehyde + H+ + NAD(P)H
Outputs: homoserine + NAD(P)+
Compartment: cytosol
Catalysed by: Mp6g10000, homoserine dehydrogenase activity (EC 1.1.1.3)
Where:
  NAD(P)H = any of NADH, NADPH
  homoserine = L-homoserine
  NAD(P)+ = any of NAD+, NADP+
Leads on, in another pathway, to: homoserine kinase (in Methionine biosynthesis II)

Participating genes (4): Mp1g08140, Mp4g06940, Mp5g08390, Mp6g10000